L-leucine biosynthesis

Organism: Malus domestica
Source: MdomesticaCyc enzyme list, placed on PMN pathways by enzyme name (computationally predicted pathway/genome database)

Identifier: LEUSYN-PWY
Pathway class: L-leucine Biosynthesis
Part of: superpathway of branched chain amino acid biosynthesis
Linked pathways: 3-methyl-2-oxobutanoate -> L-valine biosynthesis
Evidence in the reference record: experimental

Summary (from the reference record of this pathway):
All three branched-chain amino acids, leucine, isoleucine and valine, are essential amino acids, which human and animals must obtain from their diet. The biosynthesis pathways in plants are largely inferred from microbial pathways. Valine and leucine are both derived from pyruvate. Their biosynthesis shares the same initial steps. On the other hand, isoleucine is derived from threonine. However, the isoleucine biosynthesis pathway is almost parallel to valine biosynthesis, except for its first step which involves a threonine deaminase. These two pathways share four common enzymes, each enzyme has dual substrate specificity. Many steps in the branched-chain amino acid biosynthesis pathways are commercially significant targets for herbicides. They include threonine deaminase, acetolactate synthase, and ketol-acid reductoisomerase. This pathway occurs in plastids.

Reactions in order:
1. acetyl-CoA + 3-methyl-2-oxobutanoate + H2O => (2S)-2-isopropylmalate + coenzyme A + H+ (EC 2.3.3.13; 2-ISOPROPYLMALATESYN-RXN)
   enzyme: 2-isopropylmalate synthase, encoded by MD05G1155100, MD15G1332600, MD01G1019700
2. (2S)-2-isopropylmalate <=> 2-isopropylmaleate + H2O (EC 4.2.1.33; 3-ISOPROPYLMALISOM-RXN)
   enzyme: (2S)-2-isopropylmalate hydro-lyase (2-isopropylmaleate-forming), encoded by MD04G1062100, MD06G1055800, MD13G1222400, MD13G1222500, MD13G1222600, MD13G1222700, MD13G1222900, MD16G1227200
3. 2-isopropylmaleate + H2O <=> (2R,3S)-3-isopropylmalate (EC 4.2.1.33; RXN-8991)
   enzyme: 3-isopropylmalate dehydratase, encoded by MD04G1062100, MD06G1055800, MD13G1222400, MD13G1222500, MD13G1222600, MD13G1222700, MD13G1222900, MD16G1227200
4. (2R,3S)-3-isopropylmalate + NAD+ => (2S)-2-isopropyl-3-oxosuccinate + NADH + H+ (EC 1.1.1.85; 3-ISOPROPYLMALDEHYDROG-RXN)
   enzyme: 3-isopropylmalate dehydrogenase, encoded by MD07G1110300, MD11G1295000, MD17G1218700
5. H+ + (2S)-2-isopropyl-3-oxosuccinate => 4-methyl-2-oxopentanoate + CO2 (RXN-7800; spontaneous)
6. L-glutamate + 4-methyl-2-oxopentanoate <=> L-leucine + 2-oxoglutarate (EC 2.6.1.6, 2.6.1.42; BRANCHED-CHAINAMINOTRANSFERLEU-RXN)
   enzyme: leucine transaminase, encoded by MD02G1191100, MD02G1191200, MD02G1191300, MD04G1209000, MD05G1110400, MD05G1110500, MD08G1075600, MD10G1114000, MD12G1223700, MD13G1097300, MD15G1063000, MD15G1063100, MD15G1302500, MD16G1098400

Genes (28): MD05G1155100, MD15G1332600, MD01G1019700, MD04G1062100, MD06G1055800, MD13G1222400, MD13G1222500, MD13G1222600, MD13G1222700, MD13G1222900, MD16G1227200, MD07G1110300, MD11G1295000, MD17G1218700, MD02G1191100, MD02G1191200, MD02G1191300, MD04G1209000, MD05G1110400, MD05G1110500, MD08G1075600, MD10G1114000, MD12G1223700, MD13G1097300, MD15G1063000, MD15G1063100, MD15G1302500, MD16G1098400
